Organism: Homo sapiens

Predicted complexes listed under this subunit:
1. CYP1A1, [this subunit], USP47 [hu.MAP2]
2. CYP1A1, HPCAL1, [this subunit] [hu.MAP2]

Subunit: EMG1